A KEGG organism pathway
Organism: Micromonospora endophytica (Prokaryotes > Bacteria > Actinomycetota > Micromonospora)
The steps and any description are KEGG's general ones. This genome's genes are matched to them by orthology.
Only part of this genome's gene assignments is listed here.

[Interactions and regulation (reference wiring, genes placed by orthology)]
  iscS_1/Jiend_44980 [iscS] activates sseA_1 group (sseA_1, sseA_2, Jiend_00190 [TST], Jiend_34030 [TST]).
  iscS_1/Jiend_44980 [iscS] activates Jiend_35250 [moeZR].

[Genes]
  trmU (Jiend_15080): tRNA-specific 2-thiouridylase MnmA [K00566; EC 2.8.1.13]
  Jiend_00190: hypothetical protein [K01011; EC 2.8.1.1, 2.8.1.2]
  sseA_1 (Jiend_12020): sulfurtransferase [K01011; EC 2.8.1.1, 2.8.1.2]
  sseA_2 (Jiend_28070): sulfurtransferase [K01011; EC 2.8.1.1, 2.8.1.2]
  Jiend_34030: putative thiosulfate sulfurtransferase [K01011; EC 2.8.1.1, 2.8.1.2]
  moaE (Jiend_28960): molybdenum cofactor biosynthesis protein MoaE [K03635; EC 2.8.1.12]
  moaC (Jiend_28930): cyclic pyranopterin monophosphate synthase accessory protein [K03637; EC 4.6.1.17]
  moaA (Jiend_29060): GTP 3',8-cyclase [K03639; EC 4.1.99.22]
  iscS_1 (Jiend_15090): cysteine desulfurase [K04487; EC 2.8.1.7]
  Jiend_44980: aminotransferase [K04487; EC 2.8.1.7]
  Jiend_16880: peptidase [K21140; EC 3.13.1.6]
  Jiend_35250: adenylyltransferase/sulfurtransferase MoeZ [K21147; EC 2.7.7.80, 2.7.7.-, 2.8.1.11, 2.8.1.-]
  Jiend_16860: putative cysteine synthase [K21148; EC 2.5.1.113]

Name of this pathway: Sulfur relay system - Micromonospora endophytica
KEGG pathway meno04122
Class: Genetic Information Processing > Folding, sorting and degradation
